Na+-translocating Fd:NADH oxidoreductase in Sulfitobacter indolifex DSM 14862

Genome GCF_022788655.1 (Alphaproteobacteria); 1 of 6 orthologous groups present.

- RnfB, Na+-translocating ferredoxin:NAD+ oxidoreductase RNF, RnfB subunit (COG2878; EC 7.2.1.2): DSM14862_RS14165 (WP_007117960.1, 437 aa)
  2 reduced [2Fe-2S]-[ferredoxin] + Na(+)(in) + NAD(+) + H(+) = 2 oxidized [2Fe-2S]-[ferredoxin] + Na(+)(out) + NADH
Not found in this genome: RnfA (COG4657), RnfC (COG4656), RnfD (COG4658), RnfE (COG4660), RnfG (COG4659)
